Clusters of the STRING functional association network
Organism: Cynara cardunculus var. scolymus

Mixed, incl. Lung seven transmembrane receptor, and HR-like lesion-inducer: Ccrd_026541, Ccrd_025840, Ccrd_025640, Ccrd_025095, Ccrd_024594, Ccrd_025710, Ccrd_006652, Ccrd_005211, Ccrd_002708, Ccrd_001979, Ccrd_018263, Ccrd_017117, Ccrd_015129, Ccrd_012196, Ccrd_014906, Ccrd_024118, Ccrd_020869, Ccrd_017447
Mixed, incl. NADH-ubiquinone reductase complex 1 MLRQ subunit, and At2g17340, three-helix bundle domain: Ccrd_025640, Ccrd_025095, Ccrd_024594, Ccrd_025710, Ccrd_005211, Ccrd_001979, Ccrd_012196, Ccrd_014906, Ccrd_024118, Ccrd_017447
Mixed, incl. NADH-ubiquinone reductase complex 1 MLRQ subunit, and HR-like lesion-inducer: Ccrd_024594, Ccrd_025710, Ccrd_005211, Ccrd_001979, Ccrd_014906
Glycoside hydrolase, family 28, and Pectinesterase inhibitor activity: Ccrd_026884, Ccrd_026125, Ccrd_025550, Ccrd_008166, Ccrd_008017, Ccrd_007870, Ccrd_007753, Ccrd_021991, Ccrd_019652, Ccrd_013114, Ccrd_013141, Ccrd_009389, Ccrd_008006, Ccrd_008943, Ccrd_010958
Lung seven transmembrane receptor, and RHD3/Sey1: Ccrd_026541, Ccrd_006652, Ccrd_002708, Ccrd_017117, Ccrd_020869
Glycosyl hydrolases family 28, and Pectinesterase inhibitor activity: Ccrd_026125, Ccrd_008166, Ccrd_008017, Ccrd_021991, Ccrd_013114, Ccrd_013141, Ccrd_008943, Ccrd_010958
Mitochondrial import receptor subunit TOM6 homologue, plants, and Arginyl tRNA synthetase N-terminal domain: Ccrd_024306, Ccrd_025424, Ccrd_023106, Ccrd_019749, Ccrd_022201
Mixed, incl. Mlo family, and Conserved hypothetical protein CHP01589, plant: Ccrd_024057, MLO, Ccrd_025706, Ccrd_008792, Ccrd_002294, Ccrd_021753, Ccrd_021105, Ccrd_021039, Ccrd_017105, Ccrd_014345, Ccrd_014173, MLO-4, Ccrd_012188, Ccrd_010902, Ccrd_009904, Ccrd_025316, Ccrd_012356, Ccrd_013913
Mixed, incl. Mlo family, and Protein of unknown function DUF3754: Ccrd_024057, MLO, Ccrd_021105, Ccrd_017105, Ccrd_014345, Ccrd_014173, MLO-4, Ccrd_012188, Ccrd_009904, Ccrd_012356, Ccrd_013913
Mixed, incl. CUE domain, and Calmodulin-binding: MLO, Ccrd_017105, Ccrd_014173, Ccrd_009904, Ccrd_013913
Mixed, incl. Conserved hypothetical protein CHP01589, plant, and Photorespiration: Ccrd_025706, Ccrd_008792, Ccrd_002294, Ccrd_021753, Ccrd_021039, Ccrd_010902, Ccrd_025316
Transmembrane protein GPR107/GPR108-like, and Probable O-methyltransferase UstE-like: Ccrd_007468, Ccrd_004762, Ccrd_015816, Ccrd_014294, Ccrd_012951, Ccrd_012069, Ccrd_011018, Ccrd_008721, Ccrd_004473, Ccrd_020856, Ccrd_016873
Probable O-methyltransferase UstE-like, and Endomembrane protein 70: Ccrd_004762, Ccrd_012951, Ccrd_011018, Ccrd_008721, Ccrd_020856, Ccrd_016873
B-Box-type zinc finger: Ccrd_024236, Ccrd_004835, Ccrd_001975, Ccrd_020769, Ccrd_019578, Ccrd_003811, Ccrd_001296, Ccrd_023890, Ccrd_017541, Ccrd_015928, Ccrd_011058
B-Box-type zinc finger: Ccrd_004835, Ccrd_001975, Ccrd_023890, Ccrd_017541, Ccrd_011058
Mixed, incl. HR-like lesion-inducer, and FAS1 domain superfamily: Ccrd_008041, Ccrd_006654, Ccrd_005268, Ccrd_004796, Ccrd_001693, Ccrd_017536, Ccrd_015317, Ccrd_012667, Ccrd_012496, Ccrd_024494, Ccrd_005490, Ccrd_003143, Ccrd_016255, Ccrd_014908, Ccrd_010101, Ccrd_024824, Ccrd_014466, Ccrd_012631
Mixed, incl. HR-like lesion-inducer, and EXPERA domain: Ccrd_008041, Ccrd_006654, Ccrd_005268, Ccrd_004796, Ccrd_017536, Ccrd_012496, Ccrd_024494, Ccrd_014908, Ccrd_010101, Ccrd_024824, Ccrd_012631
Mixed, incl. HR-like lesion-inducer, and EXPERA domain: Ccrd_006654, Ccrd_005268, Ccrd_004796, Ccrd_017536, Ccrd_014908, Ccrd_024824
Mixed, incl. Oxygen binding, and Copine: Ccrd_008041, Ccrd_012496, Ccrd_024494, Ccrd_010101, Ccrd_012631
Protein phosphatase inhibitor 2 (IPP-2), and PUB protein, U-box domain, plant: Ccrd_015317, Ccrd_012667, Ccrd_005490, Ccrd_003143, Ccrd_014466
Mixed, incl. Pollen tube development, and Domain of unknown function DUF4050: Ccrd_024312, Ccrd_024050, Ccrd_026540, Ccrd_025472, Ccrd_026519, Ccrd_007819, Ccrd_007416, Ccrd_006365, Ccrd_005348, Ccrd_004391, Ccrd_003709, Ccrd_003268, Ccrd_002801, Ccrd_002726, Ccrd_002121, Ccrd_001716, Ccrd_023386, Ccrd_022347, Ccrd_021955, Ccrd_019840, Ccrd_019733, Ccrd_018621, Ccrd_018622, Ccrd_018558, Ccrd_016087, Ccrd_015907, Ccrd_015085, Ccrd_010754, Ccrd_010588, Ccrd_025473, Ccrd_005522, Ccrd_002665, Ccrd_022986, Ccrd_020102, Ccrd_016644, Ccrd_015662, Ccrd_014086, Ccrd_013279, Ccrd_022275, Ccrd_017939
Mostly uncharacterized, incl. Domain of unknown function DUF4050, and Phosphoglycerate dehydrogenase activity: Ccrd_024312, Ccrd_026540, Ccrd_025472, Ccrd_007819, Ccrd_007416, Ccrd_006365, Ccrd_004391, Ccrd_003709, Ccrd_002801, Ccrd_002726, Ccrd_023386, Ccrd_022347, Ccrd_021955, Ccrd_019840, Ccrd_019733, Ccrd_015085, Ccrd_010754, Ccrd_010588, Ccrd_025473, Ccrd_002665, Ccrd_022986, Ccrd_020102, Ccrd_016644, Ccrd_015662, Ccrd_014086, Ccrd_022275, Ccrd_017939
Mostly uncharacterized, incl. Domain of unknown function DUF4050, and Phosphoglycerate dehydrogenase activity: Ccrd_026540, Ccrd_025472, Ccrd_007819, Ccrd_007416, Ccrd_004391, Ccrd_003709, Ccrd_002726, Ccrd_023386, Ccrd_021955, Ccrd_019840, Ccrd_019733, Ccrd_015085, Ccrd_010754, Ccrd_010588, Ccrd_025473, Ccrd_002665, Ccrd_020102, Ccrd_016644, Ccrd_015662, Ccrd_014086, Ccrd_022275, Ccrd_017939
Mixed, incl. Domain of unknown function DUF4050, and Phosphoglycerate dehydrogenase activity: Ccrd_025472, Ccrd_004391, Ccrd_003709, Ccrd_023386, Ccrd_021955, Ccrd_019733, Ccrd_015085, Ccrd_010754, Ccrd_010588, Ccrd_025473, Ccrd_002665, Ccrd_016644, Ccrd_015662, Ccrd_014086, Ccrd_022275, Ccrd_017939
Mixed, incl. Phosphoglycerate dehydrogenase activity, and Domain of unknown function DUF4050: Ccrd_004391, Ccrd_023386, Ccrd_021955, Ccrd_019733, Ccrd_015085, Ccrd_010754, Ccrd_010588, Ccrd_002665, Ccrd_022275, Ccrd_017939
Mixed, incl. Phosphoglycerate dehydrogenase activity, and Transcription factor RADIALIS-like: Ccrd_023386, Ccrd_015085, Ccrd_010754, Ccrd_002665, Ccrd_017939
Mixed, incl. Regulation of respiratory gaseous exchange, and Negative regulation of plant-type hypersensitive response: Ccrd_026540, Ccrd_007819, Ccrd_007416, Ccrd_002726, Ccrd_019840
Pectinacetylesterase, and Myosin head (motor domain): Ccrd_024312, Ccrd_006365, Ccrd_002801, Ccrd_022347, Ccrd_022986
Mostly uncharacterized, incl. YbeD-like domain superfamily, and LysM and putative peptidoglycan-binding domain-containing protein 1-4: Ccrd_024050, Ccrd_026519, Ccrd_005348, Ccrd_003268, Ccrd_002121, Ccrd_001716, Ccrd_018621, Ccrd_018622, Ccrd_018558, Ccrd_016087, Ccrd_015907, Ccrd_005522, Ccrd_013279
Mixed, incl. YbeD-like domain superfamily, and LysM and putative peptidoglycan-binding domain-containing protein 1-4: Ccrd_024050, Ccrd_005348, Ccrd_002121, Ccrd_018621, Ccrd_018622, Ccrd_015907, Ccrd_005522, Ccrd_013279
Mixed, incl. Protein SPIRAL1-like, and Magnesium transporter NIPA: Ccrd_026519, Ccrd_003268, Ccrd_001716, Ccrd_018558, Ccrd_016087
Mostly uncharacterized, incl. PPPDE peptidase domain, and Mitochondrial glycoprotein: Ccrd_025114, Ccrd_024930, Ccrd_024783, Ccrd_026512, Ccrd_025709, Ccrd_025531, Ccrd_008253, Ccrd_008113, Ccrd_007748, Ccrd_007749, Ccrd_003086, Ccrd_002732, Ccrd_000363, Ccrd_000021, Ccrd_023713, Ccrd_023276, Ccrd_023025, Ccrd_022876, Ccrd_022295, Ccrd_021719, Ccrd_021127, Ccrd_020956, Ccrd_020929, Ccrd_020839, Ccrd_020831, Ccrd_018913, Ccrd_018691, Ccrd_018328, Ccrd_018016, Ccrd_016932, Ccrd_016867, Ccrd_016378, Ccrd_015586, Ccrd_014662, Ccrd_014612, Ccrd_014172, Ccrd_013719, Ccrd_012635, Ccrd_012128, Ccrd_011777, Ccrd_010573, Ccrd_010159, Ccrd_026631, Ccrd_000626, Ccrd_012666, Ccrd_010160, Ccrd_009664, Ccrd_026511, Ccrd_002692, Ccrd_000056, Ccrd_021559, Ccrd_009230
Mixed, incl. Mitochondrial glycoprotein, and PPPDE peptidase domain: Ccrd_025114, Ccrd_024930, Ccrd_026512, Ccrd_025709, Ccrd_025531, Ccrd_007748, Ccrd_007749, Ccrd_002732, Ccrd_000021, Ccrd_023713, Ccrd_023276, Ccrd_023025, Ccrd_022876, Ccrd_020956, Ccrd_020839, Ccrd_020831, Ccrd_018328, Ccrd_018016, Ccrd_016867, Ccrd_015586, Ccrd_014662, Ccrd_014612, Ccrd_013719, Ccrd_010573, Ccrd_026631, Ccrd_010160, Ccrd_026511, Ccrd_000056
Mixed, incl. Mitochondrial glycoprotein, and Nickel cation binding: Ccrd_025114, Ccrd_024930, Ccrd_026512, Ccrd_025709, Ccrd_007748, Ccrd_007749, Ccrd_002732, Ccrd_000021, Ccrd_023713, Ccrd_023276, Ccrd_022876, Ccrd_020956, Ccrd_020839, Ccrd_020831, Ccrd_018328, Ccrd_016867, Ccrd_015586, Ccrd_014662, Ccrd_013719, Ccrd_026631, Ccrd_000056
Mixed, incl. Mitochondrial glycoprotein, and PPPDE peptidase domain: Ccrd_025114, Ccrd_024930, Ccrd_026512, Ccrd_025709, Ccrd_007748, Ccrd_007749, Ccrd_002732, Ccrd_000021, Ccrd_023276, Ccrd_022876, Ccrd_018328, Ccrd_016867, Ccrd_015586, Ccrd_014662, Ccrd_013719, Ccrd_026631
Mixed, incl. Mitochondrial glycoprotein, and AB hydrolase 4 family: Ccrd_024930, Ccrd_026512, Ccrd_025709, Ccrd_002732, Ccrd_023276, Ccrd_022876, Ccrd_018328, Ccrd_015586, Ccrd_014662, Ccrd_013719, Ccrd_026631
Mixed, incl. Mitochondrial glycoprotein, and Regulation of starch biosynthetic process: Ccrd_025709, Ccrd_002732, Ccrd_023276, Ccrd_015586, Ccrd_026631
Myb family transcription factor MPH1/MOF1, and Short-chain carboxylesterase activity: Ccrd_025531, Ccrd_023025, Ccrd_018016, Ccrd_014612, Ccrd_010573
Mixed, incl. Phosphatidylinositol 3- and 4-kinase, and Cobalamin binding: Ccrd_024783, Ccrd_008253, Ccrd_008113, Ccrd_003086, Ccrd_000363, Ccrd_022295, Ccrd_021719, Ccrd_021127, Ccrd_020929, Ccrd_018913, Ccrd_018691, Ccrd_016932, Ccrd_016378, Ccrd_014172, Ccrd_012635, Ccrd_012128, Ccrd_011777, Ccrd_010159, Ccrd_000626, Ccrd_012666, Ccrd_009664, Ccrd_002692, Ccrd_021559, Ccrd_009230
Pectate lyase superfamily protein, and Aspartyl esterase activity: Ccrd_002592, Ccrd_022005, Ccrd_021818, Ccrd_019147, Ccrd_017169, Ccrd_013262, Ccrd_004644, Ccrd_004073
